# D-Amino acid metabolism - Duncaniella sp. B8
KEGG pathway dun00470
Organism: Duncaniella sp. B8 (Prokaryotes > Bacteria > Bacteroidota > Duncaniella)
Derived from the reference map by orthology, which does not show that the pathway is active here.
Class: Metabolism > Metabolism of other amino acids

Reactions:
  L-Alanine <=> D-Alanine (R00401, EC 5.1.1.1). Catalysed by Alr-MurF fusion protein: FDZ78_13425.
  D-Alanine => D-Alanyl-D-alanine. ATP + 2 D-Alanine <=> ADP + Orthophosphate + D-Alanyl-D-alanine (R01150, EC 6.3.2.4). Catalysed by D-alanine-D-alanine ligase: FDZ78_13570.
  D-Alanine => O-D-Alanyl-poly(ribitol phosphate). ATP + D-Alanine + Poly(ribitol phosphate) <=> AMP + Diphosphate + O-D-Alanyl-poly(ribitol phosphate) (R02718, EC 6.1.1.13). Catalysed by D-alanine--poly(phosphoribitol) ligase subunit 1: FDZ78_04320.
  D-Glutamine => D-Glutamate. D-Glutamine + H2O <=> D-Glutamate + Ammonia (R01579, EC 3.5.1.2). Catalysed by glutaminase: FDZ78_07660, FDZ78_02335.
  D-Glutamate => UDP-N-acetylmuramoyl-L-alanyl-D-glutamate. ATP + UDP-N-acetylmuramoyl-L-alanine + D-Glutamate <=> ADP + Orthophosphate + UDP-N-acetylmuramoyl-L-alanyl-D-glutamate (R02783, EC 6.3.2.9). Catalysed by UDP-N-acetylmuramoylalanine--D-glutamate ligase: murD (FDZ78_07525).
  L-Glutamate <=> D-Glutamate (R00260, EC 5.1.1.3). Catalysed by glutamate racemase: murI (FDZ78_06110).
  LL-2,6-Diaminoheptanedioate <=> meso-2,6-Diaminoheptanedioate (R02735, EC 5.1.1.7). Catalysed by diaminopimelate epimerase: FDZ78_11185.
  meso-2,6-Diaminoheptanedioate => L-Lysine. meso-2,6-Diaminoheptanedioate <=> L-Lysine + CO2 (R00451, EC 4.1.1.20). Catalysed by diaminopimelate decarboxylase: lysA (FDZ78_01215).
